Pathway: Phenylalanine, tyrosine and tryptophan biosynthesis - Pseudomonas imrae
KEGG pathway pim00400
Organism: Pseudomonas imrae (Prokaryotes > Bacteria > other Gammaproteobacteria > Pseudomonas)
Projected from a reference pathway through KEGG orthologs, so not all of it need apply to this organism.
Only part of this genome's gene assignments is listed here.
Class: Metabolism > Amino acid metabolism

Shikimate pathway, phosphoenolpyruvate + erythrose-4P => chorismate (module M00022, complete in this genome):
Step 1: Phosphoenolpyruvate + D-Erythrose 4-phosphate => 2-Dehydro-3-deoxy-D-arabino-heptonate 7-phosphate. Phosphoenolpyruvate + D-Erythrose 4-phosphate + H2O <=> 2-Dehydro-3-deoxy-D-arabino-heptonate 7-phosphate + Orthophosphate (R01826, EC 2.5.1.54). Catalysed by 3-deoxy-7-phosphoheptulonate synthase: OQ460_09635.
Step 2: 2-Dehydro-3-deoxy-D-arabino-heptonate 7-phosphate => 3-Dehydroquinate. 2-Dehydro-3-deoxy-D-arabino-heptonate 7-phosphate <=> 3-Dehydroquinate + Orthophosphate (R03083, EC 4.2.3.4). Catalysed by 3-dehydroquinate synthase: aroB (OQ460_02915).
Step 3: 3-Dehydroquinate <=> 3-Dehydroshikimate. 3-Dehydroquinate <=> 3-Dehydroshikimate + H2O (R03084, EC 4.2.1.10). Catalysed by 3-dehydroquinate dehydratase II: aroQ (OQ460_03875), aroQ (OQ460_21895).
Step 4: 3-Dehydroshikimate <=> Shikimate. Reaction R02413.
Step 5: Shikimate => Shikimate 3-phosphate. ATP + Shikimate <=> ADP + Shikimate 3-phosphate (R02412, EC 2.7.1.71). Catalysed by shikimate kinase: aroK (OQ460_02910).
Step 6: Shikimate 3-phosphate <=> 5-O-(1-Carboxyvinyl)-3-phosphoshikimate. Phosphoenolpyruvate + Shikimate 3-phosphate <=> Orthophosphate + 5-O-(1-Carboxyvinyl)-3-phosphoshikimate (R03460, EC 2.5.1.19). Catalysed by 3-phosphoshikimate 1-carboxyvinyltransferase: aroA (OQ460_13560).
Step 7: 5-O-(1-Carboxyvinyl)-3-phosphoshikimate => Chorismate. 5-O-(1-Carboxyvinyl)-3-phosphoshikimate <=> Chorismate + Orthophosphate (R01714, EC 4.2.3.5). Catalysed by chorismate synthase: aroC (OQ460_09165).

Tryptophan biosynthesis, chorismate => tryptophan (module M00023, complete in this genome):
Step 1: Chorismate => Anthranilate. Chorismate + Ammonia <=> Anthranilate + Pyruvate + H2O (R00985, EC 4.1.3.27). Catalysed by anthranilate synthase component I: trpE (OQ460_22930). Alternatively: Chorismate + L-Glutamine <=> Anthranilate + Pyruvate + L-Glutamate (R00986, EC 4.1.3.27). Catalysed by anthranilate synthase component I: trpE.
Step 2: Anthranilate <=> N-(5-Phospho-D-ribosyl)anthranilate. Reaction R01073.
Step 3: N-(5-Phospho-D-ribosyl)anthranilate <=> 1-(2-Carboxyphenylamino)-1-deoxy-D-ribulose 5-phosphate. Reaction R03509.
Step 4: 1-(2-Carboxyphenylamino)-1-deoxy-D-ribulose 5-phosphate <=> Indoleglycerol phosphate. Reaction R03508.
Step 5: Indoleglycerol phosphate <=> L-Tryptophan. L-Serine + Indoleglycerol phosphate <=> L-Tryptophan + D-Glyceraldehyde 3-phosphate + H2O (R02722, EC 4.2.1.20). Catalysed by tryptophan synthase alpha chain: trpA (OQ460_01020).

Phenylalanine biosynthesis, chorismate => phenylpyruvate => phenylalanine (module M00024, complete in this genome):
Step 1: Chorismate <=> Prephenate (R01715, EC 5.4.99.5). Catalysed by chorismate mutase / prephenate dehydratase: pheA (OQ460_09385).
Step 2: Prephenate => Phenylpyruvate. Prephenate <=> Phenylpyruvate + H2O + CO2 (R01373, EC 4.2.1.51). Catalysed by chorismate mutase / prephenate dehydratase: pheA.
Step 3: Phenylpyruvate <=> L-Phenylalanine. L-Phenylalanine + 2-Oxoglutarate <=> Phenylpyruvate + L-Glutamate (R00694, EC 2.6.1.57). Catalysed by aromatic-amino-acid transaminase: OQ460_16625.

Further reactions:
3-(4-Hydroxyphenyl)pyruvate <=> L-Tyrosine. L-Tyrosine + 2-Oxoglutarate <=> 3-(4-Hydroxyphenyl)pyruvate + L-Glutamate (R00734, EC 2.6.1.57). Catalysed by aromatic-amino-acid transaminase: OQ460_16625.
Prephenate => L-Arogenate. Oxaloacetate + L-Arogenate <=> L-Aspartate + Prephenate (R01731, EC 2.6.1.57). Catalysed by aromatic-amino-acid transaminase: OQ460_16625.
L-Arogenate => L-Phenylalanine. L-Arogenate <=> L-Phenylalanine + H2O + CO2 (R00691, EC 4.2.1.51). Catalysed by chorismate mutase / prephenate dehydratase: pheA.
3-Dehydroshikimate => 3,4-Dihydroxybenzoate. 3-Dehydroshikimate <=> 3,4-Dihydroxybenzoate + H2O (R01627, EC 4.2.1.118). Catalysed by 3-dehydroshikimate dehydratase: quiC (OQ460_21910).
Indoleglycerol phosphate <=> Indole. Indoleglycerol phosphate <=> Indole + D-Glyceraldehyde 3-phosphate (R02340, EC 4.2.1.20). Catalysed by tryptophan synthase alpha chain: trpA.
Indole => L-Tryptophan. L-Serine + Indole <=> L-Tryptophan + H2O (R00674, EC 4.2.1.20). Catalysed by tryptophan synthase alpha chain: trpA.
L-Phenylalanine => L-Tyrosine. Tetrahydrobiopterin + L-Phenylalanine + Oxygen <=> Dihydrobiopterin + L-Tyrosine + H2O (R01795, EC 1.14.16.1). Catalysed by phenylalanine-4-hydroxylase: phhA (OQ460_17970).

Modules complete in this genome:
Shikimate pathway, phosphoenolpyruvate + erythrose-4P => chorismate (M00022)
Tryptophan biosynthesis, chorismate => tryptophan (M00023)
Phenylalanine biosynthesis, chorismate => phenylpyruvate => phenylalanine (M00024)
